AGORA2 Alcaligenes faecalis NBIB 017: Phenylalanine metabolism
Organism: Alcaligenes faecalis NBIB 017
23 reactions and 21 genes.

reaction | equation | compartment | EC | gene rule | PMID
Cinnamate dioxygenase | trans-Cinnamate + proton + Nicotinamide adenine dinucleotide - reduced + O2 → cis-3-(3-carboxyethenyl)-3,5-cyclohexadiene-1,2-diol + Nicotinamide adenine dinucleotide | cytosol | 1.14.12.19, 1.14.12.- | Alcaligenes_faecalis_NBIB_017__.RAST.CDS.2618 or Alcaligenes_faecalis_NBIB_017__.RAST.CDS.2617 | -
2,3-dihydroxycinnamate dehydrogenase | cis-3-(3-carboxyethenyl)-3,5-cyclohexadiene-1,2-diol + Nicotinamide adenine dinucleotide → 2,3-dihydroxicinnamic acid + proton + Nicotinamide adenine dinucleotide - reduced | cytosol | 1.3.1.87 | Alcaligenes_faecalis_NBIB_017__.RAST.CDS.2615 | -
3-deoxy-D-arabino-heptulosonate 7-phosphate synthetase | D-Erythrose 4-phosphate + Water + Phosphoenolpyruvate → 2-Dehydro-3-deoxy-D-arabino-heptonate 7-phosphate + hydrogenphosphate | cytosol | 4.1.2.15 | unknown genes and Alcaligenes_faecalis_NBIB_017__.RAST.CDS.3697 | -
3-dehydroquinate synthase | 2-Dehydro-3-deoxy-D-arabino-heptonate 7-phosphate → 3-Dehydroquinate + hydrogenphosphate | cytosol | 4.2.3.4 | Alcaligenes_faecalis_NBIB_017__.RAST.CDS.1029 | -
3-dehydroquinate dehydratase, irreversible | 3-Dehydroquinate → 3-Dehydroshikimate + Water | cytosol | 4.2.1.10 | Alcaligenes_faecalis_NBIB_017__.RAST.CDS.3240 or Alcaligenes_faecalis_NBIB_017__.RAST.CDS.223 | -
shikimate dehydrogenase | 3-Dehydroshikimate + proton + Nicotinamide adenine dinucleotide phosphate - reduced ⇌ Nicotinamide adenine dinucleotide phosphate + Shikimate | cytosol | 1.1.1.25 | Alcaligenes_faecalis_NBIB_017__.RAST.CDS.3234 | -
shikimate kinase | ATP + Shikimate → ADP + proton + Shikimate 5-phosphate | cytosol | 2.7.1.71 | Alcaligenes_faecalis_NBIB_017__.RAST.CDS.1030 | -
3-phosphoshikimate 1-carboxyvinyltransferase | Phosphoenolpyruvate + Shikimate 5-phosphate ⇌ 5-O-(1-Carboxyvinyl)-3-phosphoshikimate + hydrogenphosphate | cytosol | 2.5.1.19 | Alcaligenes_faecalis_NBIB_017__.RAST.CDS.573 | -
chorismate synthase | 5-O-(1-Carboxyvinyl)-3-phosphoshikimate → chorismate + hydrogenphosphate | cytosol | 4.2.3.5 | Alcaligenes_faecalis_NBIB_017__.RAST.CDS.321 | -
chorismate mutase | chorismate → Prephenate | cytosol | 5.4.99.5 | - | -
L-arogenate:2-oxoglutarate aminotransferase | L-Arogenate + Oxaloacetate ⇌ L-aspartate + Prephenate | cytosol | 2.6.1.57 | Alcaligenes_faecalis_NBIB_017__.RAST.CDS.993 or Alcaligenes_faecalis_NBIB_017__.RAST.CDS.1926 | -
prephenate dehydratase | proton + Prephenate → Carbon dioxide + Water + keto-phenylpyruvate | cytosol | 4.2.1.51 | Alcaligenes_faecalis_NBIB_017__.RAST.CDS.575 | -
Phenylalanine Transaminase | 2-Oxoglutarate + L-phenylalanine ⇌ L-glutamate + keto-phenylpyruvate | cytosol | 2.6.1.1, 2.6.1.42, 2.6.1.5, 2.6.1.57, 2.6.1.58, 2.6.1.9 | (Alcaligenes_faecalis_NBIB_017__.RAST.CDS.1926 or Alcaligenes_faecalis_NBIB_017__.RAST.CDS.993) or (Alcaligenes_faecalis_NBIB_017__.RAST.CDS.475 and unknown gene) or Alcaligenes_faecalis_NBIB_017__.RAST.CDS.1926 | -
Phenylpyruvate:Oxygen Oxidoreductase (Hydroxylating, Decarboxylating) | O2 + keto-phenylpyruvate → 2-Hydroxyphenylacetate + Carbon dioxide | cytosol | 1.13.11.27 | Alcaligenes_faecalis_NBIB_017__.RAST.CDS.3840 | -
2-hydroxy-6-ketonona-2,4-dienedioic acid hydrolase | Water + 2-Hydroxy-6-oxonona-2,4-diene-1,9-dioate → proton + 2-Oxopent-4-enoate + Succinate | cytosol | 3.7.1.- | Alcaligenes_faecalis_NBIB_017__.RAST.CDS.2612 | -
2-oxopent-4-enoate hydratase | Water + 2-Oxopent-4-enoate → 4-Hydroxy-2-oxopentanoate | cytosol | 4.2.1.80 | Alcaligenes_faecalis_NBIB_017__.RAST.CDS.2611 | -
4-hydroxy-2-oxopentanoate aldolase | 4-Hydroxy-2-oxopentanoate → Acetaldehyde + Pyruvate | cytosol | 4.1.3.39 | Alcaligenes_faecalis_NBIB_017__.RAST.CDS.2609 | -
2-hydroxy-6-ketononotrienedioate hydrolase | Water + 2-hydroxy-6-ketononatrienedioate → Fumarate + proton + 2-Oxopent-4-enoate | cytosol | 3.7.1.14 | Alcaligenes_faecalis_NBIB_017__.RAST.CDS.2612 | -
Phenylacetate Coenzyme A Ligase | ATP + Coenzyme A + phenylacetate → AMP + phenylacetyl-CoA(4-) + Diphosphate | cytosol | 6.2.1.30 | Alcaligenes_faecalis_NBIB_017__.RAST.CDS.540 | -
predicted multicomponent oxygenase/reductase subunit for phenylacetic acid degradation | Water + O2 + phenylacetyl-CoA(4-) → cis-dihydrodiol derivative of phenylacetyl-CoA | cytosol | 1.14.13.149 | - | -
Beta-ketoadipyl-CoA thiolase | Coenzyme A + cis-dihydrodiol derivative of phenylacetyl-CoA + Water → Acetyl-CoA + 3-hydroxyadipyl-CoA | cytosol | 2.3.1.16 | - | -
Phenylpropanoate Dioxygenase | proton + Nicotinamide adenine dinucleotide - reduced + O2 + Phenylpropanoate → cis-3-(3-carboxyethyl)-3,5-cyclohexadiene-1,2-diol + Nicotinamide adenine dinucleotide | cytosol | 1.14.12.19 | Alcaligenes_faecalis_NBIB_017__.RAST.CDS.2618 or Alcaligenes_faecalis_NBIB_017__.RAST.CDS.2617 or (unknown gene and Alcaligenes_faecalis_NBIB_017__.RAST.CDS.2616) | -
2,3-dihydroxyphenylpropionate dehydrogenase | cis-3-(3-carboxyethyl)-3,5-cyclohexadiene-1,2-diol + Nicotinamide adenine dinucleotide → 3-(2,3-Dihydroxyphenyl)propanoate + proton + Nicotinamide adenine dinucleotide - reduced | cytosol | 1.3.1.87 | Alcaligenes_faecalis_NBIB_017__.RAST.CDS.2615 | -

Genes: Alcaligenes_faecalis_NBIB_017__.RAST.CDS.321, Alcaligenes_faecalis_NBIB_017__.RAST.CDS.2618, Alcaligenes_faecalis_NBIB_017__.RAST.CDS.2617, Alcaligenes_faecalis_NBIB_017__.RAST.CDS.3697, Alcaligenes_faecalis_NBIB_017__.RAST.CDS.2615, Alcaligenes_faecalis_NBIB_017__.RAST.CDS.1029, Alcaligenes_faecalis_NBIB_017__.RAST.CDS.3240, Alcaligenes_faecalis_NBIB_017__.RAST.CDS.223, Alcaligenes_faecalis_NBIB_017__.RAST.CDS.2612, Alcaligenes_faecalis_NBIB_017__.RAST.CDS.2609, Alcaligenes_faecalis_NBIB_017__.RAST.CDS.993, Alcaligenes_faecalis_NBIB_017__.RAST.CDS.1926, Alcaligenes_faecalis_NBIB_017__.RAST.CDS.2611, Alcaligenes_faecalis_NBIB_017__.RAST.CDS.540, Alcaligenes_faecalis_NBIB_017__.RAST.CDS.475, Alcaligenes_faecalis_NBIB_017__.RAST.CDS.575, Alcaligenes_faecalis_NBIB_017__.RAST.CDS.3840, Alcaligenes_faecalis_NBIB_017__.RAST.CDS.2616, Alcaligenes_faecalis_NBIB_017__.RAST.CDS.573, Alcaligenes_faecalis_NBIB_017__.RAST.CDS.3234, Alcaligenes_faecalis_NBIB_017__.RAST.CDS.1030